Tyrosine, Tryptophan, and Phenylalanine Metabolism in Kribbia dieselivorans NBRC 106261
Subsystem of EMBL GEMs Kribbia dieselivorans NBRC 106261, a genome-scale metabolic model of Kribbia dieselivorans NBRC 106261. It holds 20 reactions and 16 genes.
The model file names no subsystems; reactions are grouped by the subsystem or pathway that their identifiers have in BiGG, VMH, KEGG or MetaCyc, so a group may be only a fragment of its pathway.

- D-Erythrose 4-phosphate + H2O + Phosphoenolpyruvate -> 2-Dehydro-3-deoxy-D-arabino-heptonate 7-phosphate + Phosphate in the cytosol. 3-deoxy-D-arabino-heptulosonate 7-phosphate synthetase (EC 2.5.1.54), encoded by WP_068398716.1.
- 2-Dehydro-3-deoxy-D-arabino-heptonate 7-phosphate -> 3-Dehydroquinate + Phosphate in the cytosol. 3-dehydroquinate synthase (EC 4.2.3.4), encoded by WP_068400874.1.
- 3-Dehydroquinate -> 3-Dehydroshikimate + H2O in the cytosol. 3-dehydroquinate dehydratase, irreversible (EC 4.2.1.10), encoded by WP_068403254.1.
- 3-Dehydroshikimate + H+ + Nicotinamide adenine dinucleotide phosphate - reduced <-> Nicotinamide adenine dinucleotide phosphate + Shikimate in the cytosol. Shikimate dehydrogenase (EC 1.1.1.282), encoded by WP_068400866.1.
- ATP + Shikimate -> ADP + H+ + Shikimate 5-phosphate in the cytosol. Shikimate kinase (EC 2.7.1.71), encoded by WP_068400872.1.
- Phosphoenolpyruvate + Shikimate 5-phosphate <-> 5-O-(1-Carboxyvinyl)-3-phosphoshikimate + Phosphate in the cytosol. 3-phosphoshikimate 1-carboxyvinyltransferase (EC 2.5.1.19), encoded by WP_068399553.1 or WP_068401541.1.
- 5-O-(1-Carboxyvinyl)-3-phosphoshikimate -> Chorismate + Phosphate in the cytosol. Chorismate synthase (EC 4.2.3.5), encoded by WP_068400869.1.
- Chorismate + L-Glutamine -> Anthranilate + L-Glutamate + H+ + Pyruvate in the cytosol. Anthranilate synthase (EC 4.1.3.27), encoded by WP_068401031.1.
- Anthranilate + 5-Phospho-alpha-D-ribose 1-diphosphate -> Diphosphate + N-(5-Phospho-D-ribosyl)anthranilate in the cytosol. Anthranilate phosphoribosyltransferase (EC 2.4.2.18), encoded by WP_068398646.1.
- N-(5-Phospho-D-ribosyl)anthranilate -> 1-(2-Carboxyphenylamino)-1-deoxy-D-ribulose 5-phosphate in the cytosol. Phosphoribosylanthranilate isomerase (irreversible) (EC 5.3.1.24), encoded by WP_068396553.1.
- 1-(2-Carboxyphenylamino)-1-deoxy-D-ribulose 5-phosphate + H+ -> C'-(3-Indolyl)-glycerol 3-phosphate + CO2 + H2O in the cytosol. Indole-3-glycerol-phosphate synthase (EC 4.1.1.48), encoded by WP_068401076.1.
- C'-(3-Indolyl)-glycerol 3-phosphate + L-Serine -> Glyceraldehyde 3-phosphate + H2O + L-Tryptophan in the cytosol. Tryptophan synthase (indoleglycerol phosphate) (EC 4.2.1.20), encoded by WP_068401036.1 and WP_068401039.1.
- C'-(3-Indolyl)-glycerol 3-phosphate -> Glyceraldehyde 3-phosphate + Indole in the cytosol. Tryptophan synthase (indoleglycerol phosphate) (EC 4.2.1.20), encoded by WP_068401036.1 and WP_068401039.1.
- Indole + L-Serine -> H2O + L-Tryptophan in the cytosol. Tryptophan synthase (indole) (EC 4.2.1.20), encoded by WP_068401036.1 or (WP_068401036.1 and WP_068401039.1).
- 2-Oxoglutarate + L-Phenylalanine <-> L-Glutamate + Phenylpyruvate in the cytosol. Phenylalanine transaminase (EC 2.6.1.9), no gene assigned.
- 2-Oxoglutarate + L-Tyrosine <-> 3-(4-Hydroxyphenyl)pyruvate + L-Glutamate in the cytosol. Tyrosine transaminase (EC 2.6.1.1, 2.6.1.5, 2.6.1.57), no gene assigned.
- Coenzyme A + Phenylpyruvate + Ferredoxin (oxidized form 4:2) <-> CO2 + H+ + Phenylacetyl-CoA + Ferredoxin (reduced form 4:2) in the cytosol. Indolepyruvate ferredoxin oxidoreductase (phenylpyvurate), no gene assigned.
- Chorismate -> Prephenate in the cytosol. Chorismate mutase (EC 5.4.99.5), encoded by WP_068400562.1.
- Nicotinamide adenine dinucleotide + Prephenate -> 3-(4-Hydroxyphenyl)pyruvate + CO2 + Nicotinamide adenine dinucleotide - reduced in the cytosol. Prephenate dehydrogenase (EC 1.3.1.12), encoded by WP_068399553.1 or WP_068400562.1.
- H+ + Prephenate -> CO2 + H2O + Phenylpyruvate in the cytosol. Prephenate dehydratase (EC 4.2.1.91), encoded by WP_068399796.1.